Betaine biosynthesis via choline pathway in Pseudohongiella acticola

Class: Amine and polyamine biosynthesis. Proteins placed by automatic annotation (unreviewed entries).

Sub-pathway: betaine aldehyde from choline (cytochrome c reductase route)
Step 1 of 1: choline dehydrogenase (EC 1.1.99.1). Genes: PHACT_10685 (A0A1E8CMC0)
  choline + A = betaine aldehyde + AH2 [RHEA:17433]
